L-phenylalanine biosynthesis in Shewanella violacea DSS12

Class: Amino-acid biosynthesis. Proteins placed by automatic annotation (unreviewed entries).

Sub-pathway: phenylpyruvate from prephenate
Step 1 of 1: prephenate dehydratase (EC 4.2.1.51). Genes: pheA (SVI_0965, D4ZGY7)
  prephenate + H(+) = 3-phenylpyruvate + CO2 + H2O [RHEA:21648]
